D-Glutamine and D-glutamate metabolism in Cryptosporidium parvum (strain Iowa II)
Subsystem of Path2Models BMID000000141179, a genome-scale metabolic model of Cryptosporidium parvum (strain Iowa II). It holds 2 reactions and 1 gene.
The model assigns no subsystems; reactions are grouped by the KEGG pathway of their KEGG reaction, so a group may be only a fragment of its pathway. Arrows are two-way because the pipeline did not curate directions.

1. L-Glutamine amidohydrolase, EC 1.4.1.13, 1.4.7.1, 3.5.1.2, 3.5.1.38, 4.3.3.6, 6.3.5.4, 6.3.5.5
   H2O + L-glutamine zwitterion ⇌ NH4(+) + L-glutamate  (intracellular)
   Genes: cgd6_4570

2. L-Glutamate:NADP+ oxidoreductase (deaminating), EC 1.4.1.13, 1.4.1.2, 1.4.1.3, 1.4.1.4
   H2O + NADP(+) + L-glutamate ⇌ H(+) + NH4(+) + 2-oxoglutarate + NADPH  (intracellular)